S-adenosyl-L-methionine cycle II

Organism: Amaranthus hypochondriacus
Source: AhypochondriacusCyc enzyme list, placed on PMN pathways by enzyme name (computationally predicted pathway/genome database)

Steps:
1. ATP + L-methionine + H2O => S-adenosyl-L-methionine + phosphate + diphosphate (EC 2.5.1.6; S-ADENMETSYN-RXN)
   enzyme: methionine adenosyltransferase, encoded by AH015410, AH017285, AH002742
   follows step 4
2. S-adenosyl-L-methionine + a demethylated methyl acceptor => S-adenosyl-L-homocysteine + a methylated methyl acceptor + H+ (EC 2.1.1; RXN-7605)
   no enzyme is linked to this step in the database
3. S-adenosyl-L-homocysteine + H2O => L-homocysteine + adenosine (EC 3.3.1.1; ADENOSYLHOMOCYSTEINASE-RXN)
   enzyme: adenosylhomocysteinase, encoded by AH006496, AH020573
4. 5-methyltetrahydropteroyl tri-L-glutamate + L-homocysteine => tetrahydropteroyl tri-L-glutamate + L-methionine (EC 2.1.1.14; HOMOCYSMET-RXN)
   enzyme: cobalamin-independent homocysteine transmethylase, encoded by AH018930, AH018934, AH022637

Genes (8): AH015410, AH017285, AH002742, AH006496, AH020573, AH018930, AH018934, AH022637

Identifier: PWY-5041
Synonyms: activated methyl cycle; SAM cycle
Pathway class: S-adenosyl-L-methionine Biosynthesis
Evidence in the reference record: computational

Summary (from the reference record of this pathway):
About 20% of methionine is used as a building block of proteins, and the rest of the methionine pool is converted to S-adenosyl-L-methionine (SAM) which is a methyl donor used for many cellular transmethylation reactions. Utilization of the methyl group of SAM is coupled by recycling of the homocysteinyl moiety and regeneration of methionine via the S-adenosyl-L-methionine cycle II (SAM cycle), also known as the activated methyl cycle. Within the SAM cycle, upon donating the methyl group, SAM is converted to S-adenosyl-L-homocysteine (SAH). SAH is then hydrolyzed to homocysteine by SAH hydrolase. The SAH hydrolase reaction is reversible and the equilibrium favors the synthesis of SAH not the hydrolysis of SAH. Thus removal of the hydrolysis products, homocysteine and adenosine, is critical to continual the SAM cycle, which is achieved by metabolizing homocysteine to methione via methione synthase. SAM is then regenerated from methionine to finish the cycle. The pathway is believed to occur universally in many organisms and is located in the cytosol[PMID 15024005]. The SAM cycle was shown to operate in young tea leaves where caffeine biosynthesis also occurs. The methyl group donated by SAM and the adenosine released from SAH were both incorporated to caffeine [PMID 11418110]. The methyl group is used in the three N-methylation steps of caffeine biosynthesis, whereas adenosine is one of the sources of the purine ring of caffeine.
